L-arginine biosynthesis in Pontibacter mucosus

Class: Amino-acid biosynthesis. Proteins placed by automatic annotation (unreviewed entries).

Sub-pathway: N(2)-acetyl-L-ornithine from L-glutamate
Step 2 of 4: acetylglutamate kinase (EC 2.7.2.8). Genes: argB (C8N40_103398, A0A2T5YM06)
  N-acetyl-L-glutamate + ATP = N-acetyl-L-glutamyl 5-phosphate + ADP [RHEA:14629]
Step 3 of 4: N-acetyl-gamma-glutamyl-phosphate reductase (EC 1.2.1.38). Genes: argC (C8N40_103401, A0A2T5YM00)
  N-acetyl-L-glutamate 5-semialdehyde + phosphate + NADP(+) = N-acetyl-L-glutamyl 5-phosphate + NADPH + H(+) [RHEA:21588]

Sub-pathway: carbamoyl phosphate from bicarbonate
Step 1 of 1: carbamoyl-phosphate synthase (glutamine-hydrolyzing) (EC 6.3.5.5). Genes: carA (C8N40_10853, A0A2T5YEM5)
  hydrogencarbonate + L-glutamine + 2 ATP + H2O = carbamoyl phosphate + L-glutamate + 2 ADP + phosphate + 2 H(+) [RHEA:18633]
  L-glutamine + H2O = L-glutamate + NH4(+) [RHEA:15889]

Sub-pathway: L-arginine from L-ornithine and carbamoyl phosphate
Step 3 of 3: argininosuccinate lyase (EC 4.3.2.1). Genes: argH (C8N40_103395, A0A2T5YLW3)
  2-(N(omega)-L-arginino)succinate = fumarate + L-arginine [RHEA:24020]

Not placed at a step:
Member: N-succinylornithine carbamoyltransferase (EC 2.1.3.11). Genes: argF' (C8N40_103399, A0A2T5YM25)
  N(2)-succinyl-L-ornithine + carbamoyl phosphate = N(2)-succinyl-L-citrulline + phosphate + H(+) [RHEA:25884]
Other members. Genes: C8N40_103402 (A0A2T5YLX5)
